# Vesicle trafficking > post-Golgi trafficking > vesicle tethering > RAB5-RAB7-dependent pathway > MON1-CCZ1 RAB7 nucleotide exchange factor complex

Organism: Glycine max
Source: MapMan bin assignment (PLAZA 5.0)

Vesicle trafficking > post-Golgi trafficking > vesicle tethering > RAB5-RAB7-dependent pathway > MON1-CCZ1 RAB7 nucleotide exchange factor complex > component MON1/SAND (3):
LOC100814534 LOC100816794 LOC102660957

Vesicle trafficking > post-Golgi trafficking > vesicle tethering > RAB5-RAB7-dependent pathway > MON1-CCZ1 RAB7 nucleotide exchange factor complex > component CCZ1 (2):
- LOC100815283 (vacuolar fusion protein CCZ1 homolog B)
- LOC100792001 (vacuolar fusion protein CCZ1 homolog B)

Identifier: 22.3.4.5.5
Parent bin: Vesicle trafficking > post-Golgi trafficking > vesicle tethering > RAB5-RAB7-dependent pathway
Child terms with annotated genes: Vesicle trafficking > post-Golgi trafficking > vesicle tethering > RAB5-RAB7-dependent pathway > MON1-CCZ1 RAB7 nucleotide exchange factor complex > component MON1/SAND (3); Vesicle trafficking > post-Golgi trafficking > vesicle tethering > RAB5-RAB7-dependent pathway > MON1-CCZ1 RAB7 nucleotide exchange factor complex > component CCZ1 (2)
